UMP biosynthesis via de novo pathway in Saccharopolyspora rhizosphaerae

Class: Pyrimidine metabolism. Proteins placed by automatic annotation (unreviewed entries).

Sub-pathway: (S)-dihydroorotate from bicarbonate
Step 1 of 3: carbamoyl-phosphate synthase (glutamine-hydrolyzing) (EC 6.3.5.5); glutaminase (EC 3.5.1.2). Genes: carA (EIL87_08020, A0A426JYB2)
  hydrogencarbonate + L-glutamine + 2 ATP + H2O = carbamoyl phosphate + L-glutamate + 2 ADP + phosphate + 2 H(+) [RHEA:18633]
  L-glutamine + H2O = L-glutamate + NH4(+) [RHEA:15889]
Step 1 of 3: carbamoyl-phosphate synthase (glutamine-hydrolyzing) (EC 6.3.5.5); carbamoyl-phosphate synthase (ammonia) (EC 6.3.4.16). Genes: carB (EIL87_08015, A0A3R8P7D0)
  hydrogencarbonate + L-glutamine + 2 ATP + H2O = carbamoyl phosphate + L-glutamate + 2 ADP + phosphate + 2 H(+) [RHEA:18633]
  hydrogencarbonate + NH4(+) + 2 ATP = carbamoyl phosphate + 2 ADP + phosphate + 2 H(+) [RHEA:18029]
Step 2 of 3: aspartate carbamoyltransferase (EC 2.1.3.2). Genes: pyrB (EIL87_08035, A0A3R8Q456)
  carbamoyl phosphate + L-aspartate = N-carbamoyl-L-aspartate + phosphate + H(+) [RHEA:20013]
Step 3 of 3: dihydroorotase (EC 3.5.2.3). Genes: pyrC (EIL87_08030, A0A426JYN8)
  (S)-dihydroorotate + H2O = N-carbamoyl-L-aspartate + H(+) [RHEA:24296]

Sub-pathway: UMP from orotate
Step 1 of 2: orotate phosphoribosyltransferase (EC 2.4.2.10). Genes: pyrE (EIL87_21730, A0A426JKM2)
  orotidine 5'-phosphate + diphosphate = orotate + 5-phospho-alpha-D-ribose 1-diphosphate [RHEA:10380]
Step 2 of 2: orotidine-5'-phosphate decarboxylase (EC 4.1.1.23). Genes: pyrF (EIL87_08010, A0A426JZ17)
  orotidine 5'-phosphate + H(+) = UMP + CO2 [RHEA:11596]

Not placed at a step:
Other members. Genes: EIL87_07725 (A0A426JZ04)
